EMBL GEMs Agarivorans gilvus WH0801: Cell Envelope Biosynthesis
Organism: Agarivorans gilvus WH0801
109 reactions and 41 genes.
The model file names no subsystems; reactions are grouped by the subsystem or pathway that their identifiers have in BiGG, VMH, KEGG or MetaCyc, so a group may be only a fragment of its pathway.

- Acetoacetyl-ACP + H+ + NADPH ⇌ (3R)-3-Hydroxyacyl-[acyl-carrier protein] + NADP+ in the cytosol. 3-oxoacyl-[acyl-carrier-protein] reductase (n-C4:0) (EC 1.1.1.100), encoded by WP_055731539.1 or WP_055731681.1 or WP_055733406.1.
- (3R)-3-Hydroxyacyl-[acyl-carrier protein] → But-2-enoyl-[acyl-carrier protein] + H2O in the cytosol. 3-hydroxyacyl-[acyl-carrier-protein] dehydratase (n-C4:0) (EC 4.2.1.58), encoded by WP_055731719.1 or WP_055734916.1.
- But-2-enoyl-[acyl-carrier protein] + H+ + NADPH → Butyryl-ACP (n-C4:0ACP) + NADP+ in the cytosol. Enoyl-[acyl-carrier-protein] reductase (NADPH) (n-C4:0) (EC 2.3.1.86), no gene assigned.
- Butyryl-ACP (n-C4:0ACP) + H+ + Malonyl-[acyl-carrier protein] → 3-Oxohexanoyl-[acyl-carrier protein] + Acyl carrier protein + CO2 in the cytosol. 3-oxoacyl-[acyl-carrier-protein] synthase (n-C6:0) (EC 2.3.1.86), encoded by WP_055731540.1 or WP_055732035.1 or WP_055734183.1 or WP_055734186.1 or WP_055734750.1.
- 3-Oxohexanoyl-[acyl-carrier protein] + H+ + NADPH ⇌ (R)-3-Hydroxyhexanoyl-[acyl-carrier protein] + NADP+ in the cytosol. 3-oxoacyl-[acyl-carrier-protein] reductase (n-C6:0) (EC 2.3.1.86), encoded by WP_055731539.1 or WP_055731681.1 or WP_055733406.1.
- (R)-3-Hydroxyhexanoyl-[acyl-carrier protein] → H2O + Trans-Hex-2-enoyl-[acyl-carrier protein] in the cytosol. 3-hydroxyacyl-[acyl-carrier-protein] dehydratase (n-C6:0) (EC 4.2.1.59), encoded by WP_055731719.1 or WP_055734916.1.
- H+ + NADH + Trans-Hex-2-enoyl-[acyl-carrier protein] → Hexanoyl-ACP (n-C6:0ACP) + NAD+ in the cytosol. Enoyl-[acyl-carrier-protein] reductase (NADH) (n-C6:0) (EC 2.3.1.-), no gene assigned.
- H+ + Hexanoyl-ACP (n-C6:0ACP) + Malonyl-[acyl-carrier protein] → 3-Oxooctanoyl-[acyl-carrier protein] + Acyl carrier protein + CO2 in the cytosol. 3-oxoacyl-[acyl-carrier-protein] synthase (n-C8:0) (EC 2.3.1.86), encoded by WP_055731540.1 or WP_055732035.1 or WP_055734183.1 or WP_055734186.1 or WP_055734750.1.
- 3-Oxooctanoyl-[acyl-carrier protein] + H+ + NADPH ⇌ (R)-3-Hydroxyoctanoyl-[acyl-carrier protein] + NADP+ in the cytosol. 3-oxoacyl-[acyl-carrier-protein] reductase (n-C8:0) (EC 2.3.1.86), encoded by WP_055731539.1 or WP_055731681.1 or WP_055733406.1.
- (R)-3-Hydroxyoctanoyl-[acyl-carrier protein] → H2O + Trans-Oct-2-enoyl-[acyl-carrier protein] in the cytosol. 3-hydroxyacyl-[acyl-carrier-protein] dehydratase (n-C8:0) (EC 4.2.1.59), encoded by WP_055731719.1 or WP_055734916.1.
- H+ + NADPH + Trans-Oct-2-enoyl-[acyl-carrier protein] → NADP+ + Octanoyl-ACP (n-C8:0ACP) in the cytosol. Enoyl-[acyl-carrier-protein] reductase (NADPH) (n-C8:0) (EC 2.3.1.86), no gene assigned.
- H+ + Malonyl-[acyl-carrier protein] + Octanoyl-ACP (n-C8:0ACP) → 3-Oxodecanoyl-[acyl-carrier protein] + Acyl carrier protein + CO2 in the cytosol. 3-oxoacyl-[acyl-carrier-protein] synthase (n-C10:0) (EC 2.3.1.86), encoded by WP_055731540.1 or WP_055732035.1 or WP_055734183.1 or WP_055734186.1 or WP_055734750.1.
- 3-Oxodecanoyl-[acyl-carrier protein] + H+ + NADPH ⇌ (R)-3-Hydroxydecanoyl-[acyl-carrier protein] + NADP+ in the cytosol. 3-oxoacyl-[acyl-carrier-protein] reductase (n-C10:0) (EC 2.3.1.86), encoded by WP_055731539.1 or WP_055731681.1 or WP_055733406.1.
- (R)-3-Hydroxydecanoyl-[acyl-carrier protein] → H2O + Trans-Dec-2-enoyl-[acyl-carrier protein] in the cytosol. 3-hydroxyacyl-[acyl-carrier-protein] dehydratase (n-C10:0) (EC 4.2.1.59), encoded by WP_055731719.1 or WP_055734916.1.
- Trans-Dec-2-enoyl-[acyl-carrier protein] ⇌ Cis-dec-3-enoyl-[acyl-carrier protein] (n-C10:1) in the cytosol. Trans-2-decenoyl-ACP isomerase, encoded by WP_055731719.1.
- Cis-dec-3-enoyl-[acyl-carrier protein] (n-C10:1) + H+ + Malonyl-[acyl-carrier protein] → 3-oxo-cis-dodec-5-enoyl-[acyl-carrier protein] + Acyl carrier protein + CO2 in the cytosol. 3-oxoacyl-[acyl-carrier-protein] synthase (n-C12:1) (EC 2.3.1.41), encoded by WP_055732035.1 or WP_055734183.1 or WP_055734186.1 or WP_055734750.1.
- 3-oxo-cis-dodec-5-enoyl-[acyl-carrier protein] + H+ + NADPH → (R)-3-hydroxy-cis-dodec-5-enoyl-[acyl-carrier protein] + NADP+ in the cytosol. 3-oxoacyl-[acyl-carrier-protein] reductase (n-C12:1) (EC 1.1.1.100), encoded by WP_055731539.1 or WP_055731681.1 or WP_055733406.1.
- (R)-3-hydroxy-cis-dodec-5-enoyl-[acyl-carrier protein] → H2O + Trans-3-cis-5-dodecenoyl-[acyl-carrier protein] in the cytosol. 3-hydroxyacyl-[acyl-carrier-protein] dehydratase (n-C12:1) (EC 4.2.1.61), encoded by WP_055731719.1 or WP_055734916.1.
- H+ + NADH + Trans-3-cis-5-dodecenoyl-[acyl-carrier protein] → Cis-dodec-5-enoyl-[acyl-carrier protein] (n-C12:1) + NAD+ in the cytosol. Enoyl-[acyl-carrier-protein] reductase (NADH) (n-C12:1) (EC 1.3.1.9), no gene assigned.
- Cis-dodec-5-enoyl-[acyl-carrier protein] (n-C12:1) + H+ + Malonyl-[acyl-carrier protein] → 3-oxo-cis-myristol-7-eoyl-[acyl-carrier protein] + Acyl carrier protein + CO2 in the cytosol. 3-oxoacyl-[acyl-carrier-protein] synthase (n-C14:1) (EC 2.3.1.41), encoded by WP_055732035.1 or WP_055734183.1 or WP_055734186.1 or WP_055734750.1.
- 3-oxo-cis-myristol-7-eoyl-[acyl-carrier protein] + H+ + NADPH → (R)-3-hydroxy-cis-myristol-7-eoyl-[acyl-carrier protein] + NADP+ in the cytosol. 3-oxoacyl-[acyl-carrier-protein] reductase (n-C14:1) (EC 1.1.1.100), encoded by WP_055731539.1 or WP_055731681.1 or WP_055733406.1.
- (R)-3-hydroxy-cis-myristol-7-eoyl-[acyl-carrier protein] → H2O + Trans-3-cis-7-myristoleoyl-[acyl-carrier protein] in the cytosol. 3-hydroxyacyl-[acyl-carrier-protein] dehydratase (n-C14:1) (EC 4.2.1.61), encoded by WP_055731719.1 or WP_055734916.1.
- H+ + NADPH + Trans-3-cis-7-myristoleoyl-[acyl-carrier protein] → NADP+ + Cis-tetradec-7-enoyl-[acyl-carrier protein] (n-C14:1) in the cytosol. Enoyl-[acyl-carrier-protein] reductase (NADPH) (n-C14:1) (EC 1.3.1.10), no gene assigned.
- H+ + Malonyl-[acyl-carrier protein] + Cis-tetradec-7-enoyl-[acyl-carrier protein] (n-C14:1) → 3-oxo-cis-palm-9-eoyl-[acyl-carrier protein] + Acyl carrier protein + CO2 in the cytosol. 3-oxoacyl-[acyl-carrier-protein] synthase (n-C16:1) (EC 2.3.1.41), encoded by WP_055732035.1 or WP_055734183.1 or WP_055734186.1 or WP_055734750.1.
- 3-oxo-cis-palm-9-eoyl-[acyl-carrier protein] + H+ + NADPH → (R)-3-hydroxy-cis-palm-9-eoyl-[acyl-carrier protein] + NADP+ in the cytosol. 3-oxoacyl-[acyl-carrier-protein] reductase (n-C16:1) (EC 1.1.1.100), encoded by WP_055731539.1 or WP_055731681.1 or WP_055733406.1.
- (R)-3-hydroxy-cis-palm-9-eoyl-[acyl-carrier protein] → H2O + Trans-3-cis-9-palmitoleoyl-[acyl-carrier protein] in the cytosol. 3-hydroxyacyl-[acyl-carrier-protein] dehydratase (n-C16:1) (EC 4.2.1.61), encoded by WP_055731719.1 or WP_055734916.1.
- H+ + NADH + Trans-3-cis-9-palmitoleoyl-[acyl-carrier protein] → Cis-hexadec-9-enoyl-[acyl-carrier protein] (n-C16:1) + NAD+ in the cytosol. Enoyl-[acyl-carrier-protein] reductase (NADH) (n-C16:1) (EC 1.3.1.9), no gene assigned.
- H+ + Cis-hexadec-9-enoyl-[acyl-carrier protein] (n-C16:1) + Malonyl-[acyl-carrier protein] → 3-oxo-cis-vacc-11-enoyl-[acyl-carrier protein] + Acyl carrier protein + CO2 in the cytosol. 3-oxoacyl-[acyl-carrier-protein] synthase (n-C18:1) (EC 2.3.1.179), encoded by WP_055731540.1 or WP_055732035.1 or WP_055734183.1 or WP_055734186.1 or WP_055734750.1.
- 3-oxo-cis-vacc-11-enoyl-[acyl-carrier protein] + H+ + NADPH → (R)-3-hydroxy-cis-vacc-11-enoyl-[acyl-carrier protein] + NADP+ in the cytosol. 3-oxoacyl-[acyl-carrier-protein] reductase (n-C18:1) (EC 1.1.1.100), encoded by WP_055731539.1 or WP_055731681.1 or WP_055733406.1.
- (R)-3-hydroxy-cis-vacc-11-enoyl-[acyl-carrier protein] → H2O + Trans-3-cis-11-vacceoyl-[acyl-carrier protein] in the cytosol. 3-hydroxyacyl-[acyl-carrier-protein] dehydratase (n-C18:1) (EC 4.2.1.61), encoded by WP_055731719.1 or WP_055734916.1.
- H+ + NADH + Trans-3-cis-11-vacceoyl-[acyl-carrier protein] → NAD+ + Cis-octadec-11-enoyl-[acyl-carrier protein] (n-C18:1) in the cytosol. Enoyl-[acyl-carrier-protein] reductase (NADH) (n-C18:1) (EC 1.3.1.9), no gene assigned.
- Acyl carrier protein + ATP + Tetradecanoate (n-C14:0) → AMP + Myristoyl-ACP (n-C14:0ACP) + Diphosphate in the cytosol. Acyl-[acyl-carrier-protein] synthetase (n-C14:0) (EC 6.2.1.20), encoded by WP_055734655.1 or (WP_016403339.1 and WP_055734176.1).
- H+ + Malonyl-[acyl-carrier protein] + Myristoyl-ACP (n-C14:0ACP) → 3-Oxohexadecanoyl-[acyl-carrier protein] + Acyl carrier protein + CO2 in the cytosol. 3-oxoacyl-[acyl-carrier-protein] synthase (n-C16:0) (EC 2.3.1.86), encoded by WP_055731540.1 or WP_055732035.1 or WP_055734183.1 or WP_055734186.1 or WP_055734750.1.
- 3-Oxohexadecanoyl-[acyl-carrier protein] + H+ + NADPH ⇌ R-3-hydroxypalmitoyl-[acyl-carrier protein] + NADP+ in the cytosol. 3-oxoacyl-[acyl-carrier-protein] reductase (n-C16:0) (EC 2.3.1.86), encoded by WP_055731539.1 or WP_055731681.1 or WP_055733406.1.
- R-3-hydroxypalmitoyl-[acyl-carrier protein] → H2O + Trans-Hexadec-2-enoyl-[acyl-carrier protein] in the cytosol. 3-hydroxyacyl-[acyl-carrier-protein] dehydratase (n-C16:0) (EC 4.2.1.59), encoded by WP_055731719.1 or WP_055734916.1.
- H+ + NADH + Trans-Hexadec-2-enoyl-[acyl-carrier protein] → NAD+ + Palmitoyl-ACP (n-C16:0ACP) in the cytosol. Enoyl-[acyl-carrier-protein] reductase (NADH) (n-C16:0) (EC 1.3.1.9), no gene assigned.
- H+ + Malonyl-[acyl-carrier protein] + Palmitoyl-ACP (n-C16:0ACP) → 3-Oxooctadecanoyl-[acyl-carrier protein] + Acyl carrier protein + CO2 in the cytosol. 3-oxoacyl-[acyl-carrier-protein] synthase (n-C18:0) (EC 2.3.1.41), encoded by WP_055731540.1 or WP_055732035.1 or WP_055734183.1 or WP_055734186.1 or WP_055734750.1.
- 3-Oxooctadecanoyl-[acyl-carrier protein] + H+ + NADPH ⇌ (R)-3-Hydroxyoctadecanoyl-[acyl-carrier protein] + NADP+ in the cytosol. 3-oxoacyl-[acyl-carrier-protein] reductase (n-C18:0) (EC 1.1.1.100), encoded by WP_055731539.1 or WP_055731681.1 or WP_055733406.1.
- (R)-3-Hydroxyoctadecanoyl-[acyl-carrier protein] → H2O + Trans-octadec-2-enoyl-[acyl-carrier protein] in the cytosol. 3-hydroxyacyl-[acyl-carrier-protein] dehydratase (n-C18:0) (EC 4.2.1.61), encoded by WP_055731719.1 or WP_055734916.1.
- H+ + NADH + Trans-octadec-2-enoyl-[acyl-carrier protein] → NAD+ + Octadecanoyl-ACP (n-C18:0ACP) in the cytosol. Enoyl-[acyl-carrier-protein] reductase (NADH) (n-C18:0) (EC 1.3.1.9), no gene assigned.
- Acyl carrier protein + ATP + Tetradecenoate (n-C14:1) → AMP + Diphosphate + Cis-tetradec-7-enoyl-[acyl-carrier protein] (n-C14:1) in the cytosol. Acyl-[acyl-carrier-protein] synthetase  (n-C14:1) (EC 6.2.1.20), encoded by WP_055734655.1 or (WP_016403339.1 and WP_055734176.1).
- H2O + Cis-tetradec-7-enoyl-[acyl-carrier protein] (n-C14:1) → Acyl carrier protein + H+ + Tetradecenoate (n-C14:1) in the cytosol. Fatty-acyl-ACP hydrolase (EC 3.1.2.14), encoded by WP_055732228.1.
- Acyl carrier protein + ATP + Hexadecanoate (n-C16:0) → AMP + Palmitoyl-ACP (n-C16:0ACP) + Diphosphate in the cytosol. Acyl-[acyl-carrier-protein] synthetase  (n-C16:0) (EC 6.2.1.20), encoded by WP_055734655.1 or (WP_016403339.1 and WP_055734176.1).
- H2O + Palmitoyl-ACP (n-C16:0ACP) → Acyl carrier protein + H+ + Hexadecanoate (n-C16:0) in the cytosol. Fatty-acyl-ACP hydrolase (EC 3.1.2.14), encoded by WP_055732228.1.
- Acyl carrier protein + ATP + Hexadecenoate (n-C16:1) → AMP + Cis-hexadec-9-enoyl-[acyl-carrier protein] (n-C16:1) + Diphosphate in the cytosol. Acyl-[acyl-carrier-protein] synthetase  (n-C16:1), encoded by WP_055734655.1 or (WP_016403339.1 and WP_055734176.1).
- H2O + Cis-hexadec-9-enoyl-[acyl-carrier protein] (n-C16:1) → Acyl carrier protein + H+ + Hexadecenoate (n-C16:1) in the cytosol. Fatty-acyl-ACP hydrolase (EC 3.1.2.14), encoded by WP_055732228.1.
- Acyl carrier protein + ATP + Octadecenoate (n-C18:1) → AMP + Cis-octadec-11-enoyl-[acyl-carrier protein] (n-C18:1) + Diphosphate in the cytosol. Acyl-[acyl-carrier-protein] synthetase  (n-C18:1), encoded by WP_055734655.1 or (WP_016403339.1 and WP_055734176.1).
- Acyl carrier protein + ATP + Octadecanoate (n-C18:0) → AMP + Octadecanoyl-ACP (n-C18:0ACP) + Diphosphate in the cytosol. Acyl-[acyl-carrier-protein] synthetase  (n-C18:0) (EC 6.2.1.20), encoded by WP_055734655.1 or (WP_016403339.1 and WP_055734176.1).
- Acyl carrier protein + ATP + Dodecanoate (n-C12:0) → AMP + Dodecanoyl-ACP (n-C12:0ACP) + Diphosphate in the cytosol. Acyl-[acyl-carrier-protein] synthetase  (n-C12:0) (EC 6.2.1.), encoded by WP_055734655.1 or (WP_016403339.1 and WP_055734176.1).
- Dodecanoyl-ACP (n-C12:0ACP) + H+ + Malonyl-[acyl-carrier protein] → 3-Oxotetradecanoyl-[acyl-carrier protein] + Acyl carrier protein + CO2 in the cytosol. 3-oxoacyl-[acyl-carrier-protein] synthase (n-C14:0) (EC 2.3.1.86), encoded by WP_055731540.1 or WP_055732035.1 or WP_055734183.1 or WP_055734186.1 or WP_055734750.1.
- 3-Oxotetradecanoyl-[acyl-carrier protein] + H+ + NADPH ⇌ (R)-3-Hydroxytetradecanoyl-[acyl-carrier protein] + NADP+ in the cytosol. 3-oxoacyl-[acyl-carrier-protein] reductase (n-C14:0) (EC 2.3.1.86), encoded by WP_055731539.1 or WP_055731681.1 or WP_055733406.1.
- (R)-3-Hydroxytetradecanoyl-[acyl-carrier protein] → H2O + Trans-Tetradec-2-enoyl-[acyl-carrier protein] in the cytosol. 3-hydroxyacyl-[acyl-carrier-protein] dehydratase (n-C14:0) (EC 4.2.1.59), encoded by WP_055731719.1 or WP_055734916.1.
- H+ + NADH + Trans-Tetradec-2-enoyl-[acyl-carrier protein] → Myristoyl-ACP (n-C14:0ACP) + NAD+ in the cytosol. Enoyl-[acyl-carrier-protein] reductase (NADH) (n-C14:0) (EC 2.3.1.-), no gene assigned.
- H2O + Myristoyl-ACP (n-C14:0ACP) → Acyl carrier protein + H+ + Tetradecanoate (n-C14:0) in the cytosol. Fatty-acyl-ACP hydrolase (EC 3.1.2.14), encoded by WP_055732228.1.
- Acyl carrier protein + ATP + Decanoate (n-C10:0) → AMP + Decanoyl-ACP (n-C10:0ACP) + Diphosphate in the cytosol. Acyl-[acyl-carrier-protein] synthetase  (n-C10:0) (EC 6.2.1.20), encoded by WP_055734655.1 or (WP_016403339.1 and WP_055734176.1).
- Decanoyl-ACP (n-C10:0ACP) + H+ + Malonyl-[acyl-carrier protein] → 3-Oxododecanoyl-[acyl-carrier protein] + Acyl carrier protein + CO2 in the cytosol. 3-oxoacyl-[acyl-carrier-protein] synthase (n-C12:0) (EC 2.3.1.86), encoded by WP_055731540.1 or WP_055732035.1 or WP_055734183.1 or WP_055734186.1 or WP_055734750.1.
- 3-Oxododecanoyl-[acyl-carrier protein] + H+ + NADPH ⇌ (R)-3-Hydroxydodecanoyl-[acyl-carrier protein] + NADP+ in the cytosol. 3-oxoacyl-[acyl-carrier-protein] reductase (n-C12:0) (EC 2.3.1.86), encoded by WP_055731539.1 or WP_055731681.1 or WP_055733406.1.
- (R)-3-Hydroxydodecanoyl-[acyl-carrier protein] → H2O + Trans-Dodec-2-enoyl-[acyl-carrier protein] in the cytosol. 3-hydroxyacyl-[acyl-carrier-protein] dehydratase (n-C12:0) (EC 4.2.1.59), encoded by WP_055731719.1 or WP_055734916.1.
- H+ + NADH + Trans-Dodec-2-enoyl-[acyl-carrier protein] → Dodecanoyl-ACP (n-C12:0ACP) + NAD+ in the cytosol. Enoyl-[acyl-carrier-protein] reductase (NADH) (n-C12:0) (EC 2.3.1.-), no gene assigned.
- Dodecanoyl-ACP (n-C12:0ACP) + H2O → Acyl carrier protein + Dodecanoate (n-C12:0) + H+ in the cytosol. Fatty-acyl-ACP hydrolase (EC 3.1.2.21), encoded by WP_055732228.1.
- Acyl carrier protein + ATP + Octanoate (n-C8:0) → AMP + Octanoyl-ACP (n-C8:0ACP) + Diphosphate in the cytosol. Acyl-[acyl-carrier-protein] synthetase  (n-C8:0) (EC 6.2.1.), encoded by WP_055734655.1 or (WP_016403339.1 and WP_055734176.1).
- H2O + Octanoyl-ACP (n-C8:0ACP) → Acyl carrier protein + H+ + Octanoate (n-C8:0) in the cytosol. Fatty-acyl-ACP hydrolase (EC 3.1.2.21), encoded by WP_055732228.1.
- Decanoyl-ACP (n-C10:0ACP) + H2O → Acyl carrier protein + Decanoate (n-C10:0) + H+ in the cytosol. Fatty-acyl-ACP hydrolase (EC 3.1.2.21), encoded by WP_055732228.1.
- 2 D-Alanine + ATP ⇌ ADP + D-Alanyl-D-alanine + H+ + Phosphate in the cytosol. D-alanine-D-alanine ligase (reversible) (EC 6.3.2.4), encoded by WP_055732797.1.
- D-Alanyl-D-alanine + ATP + UDP-N-acetylmuramoyl-L-alanyl-D-gamma-glutamyl-meso-2,6-diaminopimelate → ADP + H+ + Phosphate + UDP-N-acetylmuramoyl-L-alanyl-D-glutamyl-meso-2,6-diaminopimeloyl-D-alanyl-D-alanine in the cytosol. UDP-N-acetylmuramoyl-L-alanyl-D-glutamyl-meso-2,6-diaminopimeloyl-D-alanyl-D-alanine synthetase (EC 6.3.2.10), encoded by WP_055732802.1.
- Undecaprenyl phosphate + UDP-N-acetylmuramoyl-L-alanyl-D-glutamyl-meso-2,6-diaminopimeloyl-D-alanyl-D-alanine → Undecaprenyl-diphospho-N-acetylmuramoyl-L-alanyl-D-glutamyl-meso-2,6-diaminopimeloyl-D-alanyl-D-alanine + UMP in the cytosol. Phospho-N-acetylmuramoyl-pentapeptide-transferase (meso-2,6-diaminopimelate) (EC 2.7.8.13), encoded by WP_055732801.1.
- UDP-N-acetyl-D-glucosamine + Undecaprenyl-diphospho-N-acetylmuramoyl-L-alanyl-D-glutamyl-meso-2,6-diaminopimeloyl-D-alanyl-D-alanine → H+ + Undecaprenyl-diphospho-N-acetylmuramoyl-(N-acetylglucosamine)-L-ala-D-glu-meso-2,6-diaminopimeloyl-D-ala-D-ala + UDP in the cytosol. UDP-N-acetylglucosamine-N-acetylmuramyl-(pentapeptide)pyrophosphoryl-undecaprenol N-acetylglucosamine transferase (EC 2.4.1.227), encoded by WP_055732799.1.
- Ethanolamine → Acetaldehyde + Ammonium in the cytosol. Ethanolamine ammonia-lyase (EC 4.3.1.7), encoded by WP_055734273.1 and WP_055734274.1.
- ATP [cytosol] + CoA [cytosol] + Decanoate (n-C10:0) [periplasm] + H+ [periplasm] → AMP [cytosol] + Decanoyl-CoA (n-C10:0CoA) [cytosol] + H+ [cytosol] + Diphosphate [cytosol]. Fatty-acid-CoA ligase (decanoate transport via vectoral Co-A coupling), encoded by WP_055731903.1.
- Decanoyl-CoA (n-C10:0CoA) + H2O → CoA + Decanoate (n-C10:0) + H+ in the cytosol. Fatty-acid-CoA thioesterase (decanoate) (EC 3.1.2.2), encoded by WP_055732741.1.
- ATP [cytosol] + CoA [cytosol] + Dodecanoate (n-C12:0) [periplasm] + H+ [periplasm] → AMP [cytosol] + Dodecanoyl-CoA (n-C12:0CoA) [cytosol] + H+ [cytosol] + Diphosphate [cytosol]. Fatty-acid-CoA ligase (dodecanoate transport via vectoral Co-A coupling), encoded by WP_055731903.1.
- Dodecanoyl-CoA (n-C12:0CoA) + H2O → CoA + Dodecanoate (n-C12:0) + H+ in the cytosol. Fatty-acid-CoA thioesterase (dodecanoate) (EC 3.1.2.2), encoded by WP_055732741.1.
- ATP [cytosol] + CoA [cytosol] + H+ [periplasm] + Tetradecanoate (n-C14:0) [periplasm] → AMP [cytosol] + H+ [cytosol] + Diphosphate [cytosol] + Tetradecanoyl-CoA (n-C14:0CoA) [cytosol]. Fatty-acid-CoA ligase (tetradecanoate transport via vectoral Co-A coupling), encoded by WP_055731903.1.
- H2O + Tetradecanoyl-CoA (n-C14:0CoA) → CoA + H+ + Tetradecanoate (n-C14:0) in the cytosol. Fatty-acid-CoA thioesterase (tetradecanoate) (EC 3.1.2.2), encoded by WP_055732741.1 or WP_055734090.1.
- ATP [cytosol] + CoA [cytosol] + H+ [periplasm] + Tetradecenoate (n-C14:1) [periplasm] → AMP [cytosol] + H+ [cytosol] + Diphosphate [cytosol] + Tetradecenoyl-CoA (n-C14:1CoA) [cytosol]. Fatty-acid-CoA ligase (tetradecenoate transport via vectoral Co-A coupling), encoded by WP_055731903.1.
- H2O + Tetradecenoyl-CoA (n-C14:1CoA) → CoA + H+ + Tetradecenoate (n-C14:1) in the cytosol. Fatty-acid-CoA thioesterase (tetradecenoate), encoded by WP_055732741.1.
- ATP [cytosol] + CoA [cytosol] + H+ [periplasm] + Hexadecanoate (n-C16:0) [periplasm] → AMP [cytosol] + H+ [cytosol] + Palmitoyl-CoA (n-C16:0CoA) [cytosol] + Diphosphate [cytosol]. Fatty-acid-CoA ligase (hexadecanoate transport via vectoral Co-A coupling), encoded by WP_055731903.1.
- H2O + Palmitoyl-CoA (n-C16:0CoA) → CoA + H+ + Hexadecanoate (n-C16:0) in the cytosol. Fatty-acid-CoA thioesterase (hexadecanoate) (EC 3.1.2.22), encoded by WP_055732741.1 or WP_055734090.1.
- ATP [cytosol] + CoA [cytosol] + H+ [periplasm] + Hexadecenoate (n-C16:1) [periplasm] → AMP [cytosol] + H+ [cytosol] + Hexadecenoyl-CoA (n-C16:1CoA) [cytosol] + Diphosphate [cytosol]. Fatty-acid-CoA ligase (hexadecenoate transport via vectoral Co-A coupling), encoded by WP_055731903.1.
- H2O + Hexadecenoyl-CoA (n-C16:1CoA) → CoA + H+ + Hexadecenoate (n-C16:1) in the cytosol. Fatty-acid-CoA thioesterase (hexadecenoate), encoded by WP_055732741.1 or WP_055734090.1.
- ATP [cytosol] + CoA [cytosol] + H+ [periplasm] + Octadecanoate (n-C18:0) [periplasm] → AMP [cytosol] + H+ [cytosol] + Diphosphate [cytosol] + Stearoyl-CoA (n-C18:0CoA) [cytosol]. Fatty-acid-CoA ligase (octadecanoate transport via vectoral Co-A coupling), encoded by WP_055731903.1.
- H2O + Stearoyl-CoA (n-C18:0CoA) → CoA + H+ + Octadecanoate (n-C18:0) in the cytosol. Fatty-acid-CoA thioesterase (octadecanoate) (EC 3.1.2.2), encoded by WP_055732741.1.
- ATP [cytosol] + CoA [cytosol] + H+ [periplasm] + Octadecenoate (n-C18:1) [periplasm] → AMP [cytosol] + H+ [cytosol] + Octadecenoyl-CoA (n-C18:1CoA) [cytosol] + Diphosphate [cytosol]. Fatty-acid-CoA ligase (octadecenoate transport via vectoral Co-A coupling), encoded by WP_055731903.1.
- H2O + Octadecenoyl-CoA (n-C18:1CoA) → CoA + H+ + Octadecenoate (n-C18:1) in the cytosol. Fatty-acid-CoA thioesterase (octadecenoate), encoded by WP_055732741.1.
- ATP [cytosol] + CoA [cytosol] + H+ [periplasm] + Hexanoate (n-C6:0) [periplasm] → AMP [cytosol] + H+ [cytosol] + Hexanoyl-CoA (n-C6:0CoA) [cytosol] + Diphosphate [cytosol]. Fatty-acid-CoA ligase (hexanoate transport via vectoral Co-A coupling), encoded by WP_055731903.1.
- H2O + Hexanoyl-CoA (n-C6:0CoA) → CoA + H+ + Hexanoate (n-C6:0) in the cytosol. Fatty-acid-CoA thioesterase (hexanoate), encoded by WP_055732741.1.
- ATP [cytosol] + CoA [cytosol] + H+ [periplasm] + Octanoate (n-C8:0) [periplasm] → AMP [cytosol] + H+ [cytosol] + Octanoyl-CoA (n-C8:0CoA) [cytosol] + Diphosphate [cytosol]. Fatty-acid-CoA ligase (octanoate transport via vectoral Co-A coupling), encoded by WP_055731903.1.
- H2O + Octanoyl-CoA (n-C8:0CoA) → CoA + H+ + Octanoate (n-C8:0) in the cytosol. Fatty-acid-CoA thioesterase (octanoate), encoded by WP_055732741.1.
- Acetyl-CoA + D-Glucosamine 1-phosphate → N-Acetyl-D-glucosamine 1-phosphate + CoA + H+ in the cytosol. Glucosamine-1-phosphate N-acetyltransferase (EC 2.3.1.157), encoded by WP_055733469.1 or WP_055734037.1.
- N-Acetyl-D-glucosamine 1-phosphate + H+ + UTP → Diphosphate + UDP-N-acetyl-D-glucosamine in the cytosol. UDP-N-acetylglucosamine diphosphorylase (EC 2.7.7.23), encoded by WP_055733469.1 or WP_055734037.1.
- Phosphoenolpyruvate + UDP-N-acetyl-D-glucosamine → Phosphate + UDP-N-acetyl-3-O-(1-carboxyvinyl)-D-glucosamine in the cytosol. UDP-N-acetylglucosamine 1-carboxyvinyltransferase (EC 2.5.1.7), encoded by WP_055732820.1.
- H+ + NADPH + UDP-N-acetyl-3-O-(1-carboxyvinyl)-D-glucosamine → NADP+ + UDP-N-acetylmuramate in the cytosol. UDP-N-acetylenolpyruvoylglucosamine reductase (EC 1.3.1.98), encoded by WP_055732961.1.
- L-Alanine + ATP + UDP-N-acetylmuramate → ADP + H+ + Phosphate + UDP-N-acetylmuramoyl-L-alanine in the cytosol. UDP-N-acetylmuramoyl-L-alanine synthetase (EC 6.3.2.8), encoded by WP_055732798.1.
- ATP + D-Glutamate + UDP-N-acetylmuramoyl-L-alanine → ADP + H+ + Phosphate + UDP-N-acetylmuramoyl-L-alanyl-D-glutamate in the cytosol. UDP-N-acetylmuramoyl-L-alanyl-D-glutamate synthetase (EC 6.3.2.9), encoded by WP_055732800.1.
- Meso-2,6-Diaminoheptanedioate + ATP + UDP-N-acetylmuramoyl-L-alanyl-D-glutamate → ADP + H+ + Phosphate + UDP-N-acetylmuramoyl-L-alanyl-D-gamma-glutamyl-meso-2,6-diaminopimelate in the cytosol. UDP-N-acetylmuramoyl-L-alanyl-D-glutamyl-meso-2,6-diaminopimelate synthetase (EC 6.3.2.13), encoded by WP_055732803.1.
- D-Glucose 1-phosphate + H+ + UTP → Diphosphate + UDPglucose in the cytosol. UTP-glucose-1-phosphate uridylyltransferase (irreversible) (EC 2.7.7.9), encoded by WP_055734958.1.
- H2O + 2 NAD+ + UDPglucose → 3 H+ + 2 NADH + UDP-D-glucuronate in the cytosol. UDPglucose 6-dehydrogenase (EC 1.1.1.22), encoded by WP_055732141.1.
- D-Fructose 6-phosphate + L-Glutamine → D-Glucosamine 6-phosphate + L-Glutamate in the cytosol. Glutamine-fructose-6-phosphate transaminase (EC 2.6.1.16), encoded by WP_055733419.1 or WP_055734683.1.
- D-Glucosamine 1-phosphate ⇌ D-Glucosamine 6-phosphate in the cytosol. Phosphoglucosamine mutase (EC 5.4.2.10), encoded by WP_055731730.1 or WP_055732436.1.
- D-Glutamate ⇌ L-Glutamate in the cytosol. Glutamate racemase (EC 5.1.1.3), encoded by WP_055733891.1.
- H2O + 1D-myo-Inositol 1-phosphate → Myo-Inositol + Phosphate in the cytosol. Myo-inositol 1-phosphatase (EC 3.1.3.25), encoded by WP_055734853.1.
- H2O + 0.02 Phosphatidylglycerol (Ecoli) → H+ + 0.36 Hexadecanoate (n-C16:0) + 0.07 Hexadecenoate (n-C16:1) + 0.5 Octadecenoate (n-C18:1) + 0.02 Tetradecanoate (n-C14:0) + 0.05 Tetradecenoate (n-C14:1) + 0.02 Acyl-glycerophosphoglycerol (E.coli) in the cytosol. Phospholipase A (phosphatidylglycerol), no gene assigned.
- H2O + 0.02 Acyl-glycerophosphoglycerol (E.coli) → Glycerophosphoglycerol + H+ + 0.36 Hexadecanoate (n-C16:0) + 0.07 Hexadecenoate (n-C16:1) + 0.5 Octadecenoate (n-C18:1) + 0.02 Tetradecanoate (n-C14:0) + 0.05 Tetradecenoate (n-C14:1) in the cytosol. Lysophospholipase L (acyl-glycerophosphoglycerol), no gene assigned.
- DTDP-4-dehydro-6-deoxy-L-mannose + H+ + NADPH → DTDP-L-rhamnose + NADP+ in the cytosol. DTDP-4-dehydrorhamnose reductase (EC 1.1.1.133), encoded by WP_055734436.1.
- H2O + Undecaprenyl diphosphate → H+ + Phosphate + Undecaprenyl phosphate in the cytosol. Undecaprenyl-diphosphatase, encoded by WP_055734222.1.
- Undecaprenyl phosphate + Uridine 5''-diphospho-{beta}-4-deoxy-4-amino-L-arabinose → Undecaprenyl phosphate-4-amino-4-deoxy-L-arabinose + UDP in the cytosol. Undecaprenyl phosphate 4-amino-4-deoxy L-arabinose synthase, encoded by WP_055733151.1.
- H2O + Undecaprenyl diphosphate → H+ + Phosphate + Undecaprenyl phosphate in the extracellular space. Undecaprenyl-diphosphatase (periplasm), encoded by WP_055734222.1.
- GDP-D-mannose + H2O → GMP + 2 H+ + D-Mannose 1-phosphate in the cytosol. GDP-mannose phyrophosphatase (EC 3.6.1.21), no gene assigned.
- GDP + H+ + D-Mannose 1-phosphate → GDP-D-mannose + Phosphate in the cytosol. Mannose-1-phosphate guanylyltransferase (GDP) (EC 2.7.7.22), encoded by WP_055734037.1.

Genes: WP_055731719.1, WP_055734916.1, WP_055731539.1, WP_055731681.1, WP_055733406.1, WP_055731540.1, WP_055732035.1, WP_055734183.1, WP_055734186.1, WP_055734750.1, WP_055734655.1, WP_016403339.1, WP_055734176.1, WP_055732797.1, WP_055734273.1, WP_055734274.1, WP_055732228.1, WP_055732741.1, WP_055734090.1, WP_055731903.1, WP_055733469.1, WP_055734037.1, WP_055734958.1, WP_055733419.1, WP_055734683.1, WP_055733891.1, WP_055734853.1, WP_055732801.1, WP_055731730.1, WP_055732436.1, WP_055734436.1, WP_055732803.1, WP_055732820.1, WP_055732799.1, WP_055732800.1, WP_055732798.1, WP_055732961.1, WP_055734222.1, WP_055732141.1, WP_055732802.1, WP_055733151.1